Organism: Streptomyces benahoarensis. Proteins placed by automatic annotation (unreviewed entries).

Other members. Genes: efp (FNZ23_04400, A0A553ZPS9)

Pathway: polypeptide chain elongation (protein biosynthesis) in Streptomyces benahoarensis.
